A KEGG organism pathway
Organism: Fenollaria massiliensis (Prokaryotes > Bacteria > Clostridia > Fenollaria)
The steps and any description are KEGG's general ones. This genome's genes are matched to them by orthology.
Only part of this genome's gene assignments is listed here.

[Reaction sequence 1]
1) Acetyl-CoA <=> Acetyl phosphate. Acetyl-CoA + Orthophosphate <=> CoA + Acetyl phosphate (R00230, EC 2.3.1.8). Catalysed by phosphate acetyltransferase: pta (M1R53_02180).
2) Acetyl phosphate <=> Acetate. ATP + Acetate <=> ADP + Acetyl phosphate (R00315, EC 2.7.2.1). Catalysed by acetate kinase: M1R53_03130.

[Further reactions]
- Fumarate <=> (S)-Malate. (S)-Malate <=> Fumarate + H2O (R01082, EC 4.2.1.2). Catalysed by fumarate hydratase subunit alpha: M1R53_04080; fumarate hydratase subunit beta: M1R53_04085.
- Acetyl-CoA => Pyruvate. 2 Reduced ferredoxin + Acetyl-CoA + CO2 + 2 H+ <=> 2 Oxidized ferredoxin + Pyruvate + CoA (R01196, EC 1.2.7.1). Catalysed by pyruvate-ferredoxin/flavodoxin oxidoreductase: nifJ (M1R53_05455).
- Acetyl-CoA => Pyruvate. Pyruvate + CoA + Oxidized flavodoxin <=> Acetyl-CoA + CO2 + Reduced flavodoxin (R10866, EC 1.2.8.1). Catalysed by pyruvate-ferredoxin/flavodoxin oxidoreductase: nifJ.
- Pyruvate => Phosphoenolpyruvate. ATP + Pyruvate + Orthophosphate <=> AMP + Phosphoenolpyruvate + Diphosphate (R00206, EC 2.7.9.1). Catalysed by pyruvate, orthophosphate dikinase: ppdK (M1R53_03520).
- Formate + Tetrahydrofolate => 10-Formyltetrahydrofolate. Tetrahydrofolate + Formate + ATP <=> ADP + Orthophosphate + 10-Formyltetrahydrofolate (R00943, EC 6.3.4.3). Catalysed by formate--tetrahydrofolate ligase: M1R53_03425.
- 10-Formyltetrahydrofolate => 5,10-Methenyltetrahydrofolate. 5,10-Methenyltetrahydrofolate + H2O <=> 10-Formyltetrahydrofolate + H+ (R01655, EC 3.5.4.9). Catalysed by methylenetetrahydrofolate dehydrogenase (NADP+) / methenyltetrahydrofolate cyclohydrolase: M1R53_05075; methenyltetrahydrofolate cyclohydrolase: M1R53_07500.
- 5,10-Methenyltetrahydrofolate => 5,10-Methylenetetrahydrofolate. 5,10-Methylenetetrahydrofolate + NADP+ <=> 5,10-Methenyltetrahydrofolate + NADPH (R01220, EC 1.5.1.5). Catalysed by methylenetetrahydrofolate dehydrogenase (NADP+) / methenyltetrahydrofolate cyclohydrolase: M1R53_05075.

This pathway is Carbon fixation pathways in prokaryotes - Fenollaria massiliensis.
KEGG pathway fms00720
Class: Metabolism > Energy metabolism

[Modules complete in this genome]
- Phosphate acetyltransferase-acetate kinase pathway, acetyl-CoA => acetate (M00579)
